5-phospho-alpha-D-ribose 1-diphosphate biosynthesis in Grimontia celer

Class: Metabolic intermediate biosynthesis. Proteins placed by automatic annotation (unreviewed entries).

Sub-pathway: 5-phospho-alpha-D-ribose 1-diphosphate from D-ribose 5-phosphate (route I)
Step 1 of 1: ribose-phosphate diphosphokinase (EC 2.7.6.1). Genes: prs_1 (GCE9029_00211, A0A128ETL6)
  D-ribose 5-phosphate + ATP = 5-phospho-alpha-D-ribose 1-diphosphate + AMP + H(+) [RHEA:15609]

Sub-pathway: 5-phospho-alpha-D-ribose 1-diphosphate from D-ribose 5-phosphate (route II)
Step 3 of 3: ribose 1,5-bisphosphate phosphokinase (EC 2.7.4.23). Genes: phnN (GCE9029_03184, A0A128F6E5)
  alpha-D-ribose 1,5-bisphosphate + ATP = 5-phospho-alpha-D-ribose 1-diphosphate + ADP [RHEA:20109]

Not placed at a step:
Member: phosphopentomutase (EC 5.4.2.7). Genes: deoB (GCE9029_00007, A0A128ER96)
  alpha-D-ribose 1-phosphate = D-ribose 5-phosphate [RHEA:18793]
  2-deoxy-alpha-D-ribose 1-phosphate = 2-deoxy-D-ribose 5-phosphate [RHEA:27658]
